A KEGG organism pathway
Organism: Stappia indica (Prokaryotes > Bacteria > Alphaproteobacteria > Stappia)
The steps and any description are KEGG's general ones. This genome's genes are matched to them by orthology.

Reaction sequence 1
(1) Uracil <=> 5,6-Dihydrouracil. 5,6-Dihydrouracil + NAD+ <=> Uracil + NADH + H+ (R00977, EC 1.3.1.1). Catalysed by dihydropyrimidine dehydrogenase (NAD+) subunit PreT: GH266_13940; dihydropyrimidine dehydrogenase (NAD+) subunit PreA: preA (GH266_13945).
(2) 5,6-Dihydrouracil <=> 3-Ureidopropionate. 5,6-Dihydrouracil + H2O <=> 3-Ureidopropionate (R02269, EC 3.5.2.2). Catalysed by dihydropyrimidinase: hydA (GH266_03920), hydA (GH266_13985).
(3) 3-Ureidopropionate <=> beta-Alanine. 3-Ureidopropionate + H2O <=> beta-Alanine + CO2 + Ammonia (R00905, EC 3.5.1.6). Catalysed by beta-ureidopropionase / N-carbamoyl-L-amino-acid hydrolase: GH266_09035, GH266_13975.
(4) New starting compound: Thymine => (R)-5,6-Dihydrothymine. (R)-5,6-Dihydrothymine + NAD+ <=> Thymine + NADH + H+ (R11026, EC 1.3.1.1). Catalysed by dihydropyrimidine dehydrogenase (NAD+) subunit PreT: GH266_13940; dihydropyrimidine dehydrogenase (NAD+) subunit PreA: preA.
(5) (R)-5,6-Dihydrothymine => (R)-3-Ureidoisobutyrate. (R)-5,6-Dihydrothymine + H2O <=> (R)-3-Ureidoisobutyrate (R03055, EC 3.5.2.2). Catalysed by dihydropyrimidinase: hydA.
(6) (R)-3-Ureidoisobutyrate => (R)-3-Amino-2-methylpropanoate. (R)-3-Ureidoisobutyrate + H2O <=> (R)-3-Amino-2-methylpropanoate + CO2 + Ammonia (R04666, EC 3.5.1.6). Catalysed by beta-ureidopropionase / N-carbamoyl-L-amino-acid hydrolase: GH266_09035, GH266_13975.

Further reactions
* Propenoyl-CoA <=> 3-Hydroxypropionyl-CoA. 3-Hydroxypropionyl-CoA <=> Propenoyl-CoA + H2O (R03045, EC 4.2.1.17). Catalysed by enoyl-CoA hydratase: GH266_15560; 3-hydroxyacyl-CoA dehydrogenase / enoyl-CoA hydratase / 3-hydroxybutyryl-CoA epimerase: GH266_19240, GH266_04200.
* 3-Oxopropanoate => Acetyl-CoA. 3-Oxopropanoate + CoA + NAD+ <=> Acetyl-CoA + CO2 + NADH + H+ (R00705, EC 1.2.1.18, 1.2.1.27). Catalysed by malonate-semialdehyde dehydrogenase (acetylating) / methylmalonate-semialdehyde dehydrogenase: mmsA (GH266_22580), mmsA (GH266_13970).
* 3-Oxopropanoate => Acetyl-CoA. 3-Oxopropanoate + CoA + NADP+ <=> Acetyl-CoA + CO2 + NADPH + H+ (R00706, EC 1.2.1.18). Catalysed by malonate-semialdehyde dehydrogenase (acetylating) / methylmalonate-semialdehyde dehydrogenase: mmsA.
* 3-Oxopropanoate <=> beta-Alanine. L-Alanine + 3-Oxopropanoate <=> Pyruvate + beta-Alanine (R00907, EC 2.6.1.18). Catalysed by beta-alanine--pyruvate transaminase: GH266_14775.
* beta-Alanine => Pantothenate. ATP + (R)-Pantoate + beta-Alanine <=> AMP + Diphosphate + Pantothenate (R02473, EC 6.3.2.1). Catalysed by pantoate--beta-alanine ligase: GH266_03730.
* L-Aspartate => beta-Alanine. L-Aspartate <=> beta-Alanine + CO2 (R00489, EC 4.1.1.15). Catalysed by glutamate decarboxylase: GH266_09315.
* Malonyl-CoA => Acetyl-CoA. Malonyl-CoA <=> Acetyl-CoA + CO2 (R00233, EC 4.1.1.9). Catalysed by malonyl-CoA decarboxylase: GH266_20670.
* 3-Aminopropanal => beta-Alanine. 3-Aminopropanal + NAD+ + H2O <=> beta-Alanine + NADH + H+ (R00904, EC 1.2.1.3). Catalysed by aldehyde dehydrogenase (NAD+): GH266_08445, GH266_14675.
* 4-Aminobutyraldehyde => 4-Aminobutanoate. 4-Aminobutyraldehyde + NAD+ + H2O <=> 4-Aminobutanoate + NADH + H+ (R02549, EC 1.2.1.3). Catalysed by aldehyde dehydrogenase (NAD+): GH266_08445, GH266_14675.
* 1,3-Diaminopropane => 3-Aminopropanal. 1,3-Diaminopropane + Oxygen + H2O <=> 3-Aminopropanal + Ammonia + Hydrogen peroxide (R03139, EC 1.4.3.21). Catalysed by primary-amine oxidase: GH266_19445.

The pathway described above: beta-Alanine metabolism - Stappia indica
KEGG pathway siw00410
Class: Metabolism > Metabolism of other amino acids

Modules complete in this genome
* Pyrimidine degradation, uracil => beta-alanine, thymine => 3-aminoisobutanoate (M00046)
